# Various types of N-glycan biosynthesis - Antennarius striatus (striated frogfish)
KEGG pathway astr00513
Organism: Antennarius striatus (striated frogfish) (Eukaryotes > Animals > Fishes > other Teleostei)
Projected from a reference pathway through KEGG orthologs, so not all of it need apply to this organism.
Class: Metabolism > Glycan biosynthesis and metabolism

## Reactions
(Glc)3 (GlcNAc)2 (Man)9 (PP-Dol)1 + Protein asparagine => Dolichyl diphosphate + (Glc)3 (GlcNAc)2 (Man)9 (Asn)1. Protein asparagine + G00008 <=> Dolichyl diphosphate + G00009 (R05976, EC 2.4.99.18). Catalysed by dolichyl-diphosphooligosaccharide---protein glycosyltransferase subunit 4: ost4 (137613233); dolichyl-diphosphooligosaccharide---protein glycosyltransferase: stt3b (137601188), stt3a (137606490), 137607668; dolichyl-diphosphooligosaccharide---protein glycosyltransferase subunit 1 (ribophorin I): rpn1 (137595147); dolichyl-diphosphooligosaccharide---protein glycosyltransferase subunit 2 (ribophorin II): rpn2 (137595140); dolichyl-diphosphooligosaccharide---protein glycosyltransferase subunit DAD1/OST2: dad1 (137611870); dolichyl-diphosphooligosaccharide---protein glycosyltransferase subunit DDOST/WBP1: ddost (137605429); oligosaccharyltransferase complex subunit OSTC: ostc (137590546); transmembrane protein 258: tmem258 (137594560); dolichyl-diphosphooligosaccharide--protein glycosyltransferase subunit KCP2: krtcap2 (137601409).
(GlcNAc)2 (Man)9 (Asn)1 => (GlcNAc)2 (Man)8 (Asn)1. H2O + G00011 <=> D-Mannose + G10694 (R06722, EC 3.2.1.209). Catalysed by endoplasmic reticulum Man9GlcNAc2 1,2-alpha-mannosidase: man1b1b (137592971), man1b1a (137608190).
(GlcNAc)2 (Man)8 (Asn)1 => (GlcNAc)2 (Man)5 (Asn)1. G10694 + 3 H2O <=> G00012 + 3 D-Mannose (R12479, EC 3.2.1.113). Catalysed by mannosyl-oligosaccharide alpha-1,2-mannosidase: 137601306, man1a2 (137605238), man1a1 (137613613).
(GlcNAc)2 (Man)5 (Asn)1 => (GlcNAc)3 (Man)5 (Asn)1. UDP-N-acetyl-D-glucosamine + G00012 <=> UDP + G00013 (R05983, EC 2.4.1.101). Catalysed by alpha-1,3-mannosyl-glycoprotein beta-1,2-N-acetylglucosaminyltransferase: 137601907, mgat1b (137607287).
(GlcNAc)3 (Man)5 (Asn)1 => (GlcNAc)3 (Man)3 (Asn)1. G00013 + 2 H2O <=> G00014 + 2 alpha-D-Mannose (R05984, EC 3.2.1.114). Catalysed by alpha-mannosidase II: man2a2 (137593836), man2a1 (137608774).
(GlcNAc)3 (Man)3 (Asn)1 => (GlcNAc)4 (Man)3 (Asn)1. UDP-N-acetyl-D-glucosamine + G00014 <=> UDP + G00015 (R05985, EC 2.4.1.143). Catalysed by alpha-1,6-mannosyl-glycoprotein beta-1,2-N-acetylglucosaminyltransferase: mgat2 (137613160), si:ch73-91k6.2 (137613251).
(GlcNAc)4 (Man)3 (Asn)1 => Core fucose. GDP-L-fucose + G00015 <=> GDP + Core fucose (R05988, EC 2.4.1.68). Catalysed by glycoprotein 6-alpha-L-fucosyltransferase: fut8b (137613393).
Core fucose => (Gal)2 (GlcNAc)4 (LFuc)1 (Man)3 (Asn)1. 2 UDP-D-galactose + Core fucose <=> 2 UDP + G00017 (R05989, EC 2.4.1.38). Catalysed by beta-1,4-galactosyltransferase 1: 137587630, b4galt1l (137602334); beta-1,4-galactosyltransferase 2: b4galt2 (137612509); beta-1,4-galactosyltransferase 3: b4galt3 (137589027), si:dkey-199f5.8 (137601646).
(GlcNAc)3 (Man)3 (Asn)1 => (GlcNAc)3 (LFuc)1 (Man)3 (Asn)1. GDP-L-fucose + G00014 <=> GDP + G10770 (R09319, EC 2.4.1.68). Catalysed by glycoprotein 6-alpha-L-fucosyltransferase: fut8b.
(Gal)1 (GlcNAc)3 (LFuc)1 (Man)3 (Asn)1 => (Gal)1 (GlcNAc)2 (LFuc)1 (Man)3 (Asn)1. G13057 + H2O <=> N-Acetyl-D-glucosamine + G13058 (R09323, EC 3.2.1.52). Catalysed by hexosaminidase: hexd (137588680).
UDP-N-acetyl-D-glucosamine + N-Acetyl-D-glucosaminyldiphosphodolichol <=> UDP + N,N'-Chitobiosyldiphosphodolichol (R05970, EC 2.4.1.141). Catalysed by beta-1,4-N-acetylglucosaminyltransferase: alg13 (137600793), zgc:92907 (137602787); beta-1,4-N-acetylglucosaminyltransferase: alg14 (137587569).
GDP-D-mannose + N,N'-Chitobiosyldiphosphodolichol <=> GDP + G00003 (R05972, EC 2.4.1.142). Catalysed by beta-1,4-mannosyltransferase: alg1 (137610277).
GDP-D-mannose + G00003 <=> GDP + G00004 (R05973, EC 2.4.1.132). Catalysed by alpha-1,3/alpha-1,6-mannosyltransferase: alg2 (137601653).
UDP-N-acetyl-D-glucosamine + G00015 <=> UDP + G00020 (R05987, EC 2.4.1.145). Catalysed by alpha-1,3-mannosylglycoprotein beta-1,4-N-acetylglucosaminyltransferase A/B: mgat4b (137602291), 137602910, mgat4a (137604716).
G00005 + GDP-D-mannose <=> G10526 + GDP (R06127, EC 2.4.1.131). Catalysed by alpha-1,2-mannosyltransferase: alg11 (137591487).
G10526 + GDP-D-mannose <=> G00006 + GDP (R06128, EC 2.4.1.131). Catalysed by alpha-1,2-mannosyltransferase: alg11.
GDP-D-mannose + G00004 <=> GDP + G00005 (R06238, EC 2.4.1.257). Catalysed by alpha-1,3/alpha-1,6-mannosyltransferase: alg2.
Dolichyl phosphate D-mannose + G00006 <=> Dolichyl phosphate + G10595 (R06258, EC 2.4.1.258). Catalysed by alpha-1,3-mannosyltransferase: alg3 (137612268).
Dolichyl phosphate D-mannose + G10596 <=> Dolichyl phosphate + G10597 (R06260, EC 2.4.1.260). Catalysed by alpha-1,6-mannosyltransferase: alg12 (137589060).
Dolichyl phosphate D-mannose + G10597 <=> Dolichyl phosphate + G00007 (R06261, EC 2.4.1.261). Catalysed by alpha-1,2-mannosyltransferase: alg9 (137606220).

## Interactions and regulation (reference wiring, genes placed by orthology)
Key: -> activation, -| inhibition, => induced expression, =| repressed expression, --- binding, -+- dissociation, ..> indirect effect, -/- lost interaction, ... state change.
man1b1b/man1b1a is linked to man1a2/man1a1/137601306 [MAN1A_C] (relation type not given)
man1a2/man1a1/137601306 [MAN1A_C] is linked to mgat1b/137601907 [MGAT1] (relation type not given)
mgat1b/137601907 [MGAT1] is linked to man2a2/man2a1 (relation type not given)
man2a2/man2a1 is linked to mgat2/si:ch73-91k6.2 (relation type not given)

## Other genes on the map
st3gal3b (137612415): (RefSeq) ST3 beta-galactoside alpha-2,3-sialyltransferase 3b isoform X1 [K00781; EC 2.4.3.6]
b4galnt3b (137594595): (RefSeq) beta-1,4-N-acetylgalactosaminyltransferase 3 [K09656; EC 2.4.1.244]
b4galnt4a (137594579): (RefSeq) N-acetyl-beta-glucosaminyl-glycoprotein 4-beta-N-acetylgalactosaminyltransferase 1 [K09657; EC 2.4.1.244]
hexa (137594296): (RefSeq) beta-hexosaminidase subunit alpha [K12373; EC 3.2.1.52]
hexb (137608155): (RefSeq) beta-hexosaminidase subunit beta isoform X1 [K12373; EC 3.2.1.52]
137593508: alpha-1,3-mannosyl-glycoprotein 4-beta-N-acetylglucosaminyltransferase C-like isoform X1 [K13748; EC 2.4.1.201, 2.4.1.145]
mgat4c (137594036): (RefSeq) alpha-1,3-mannosyl-glycoprotein 4-beta-N-acetylglucosaminyltransferase C isoform X1 [K13748; EC 2.4.1.201, 2.4.1.145]
137609467: alpha-1,3-mannosyl-glycoprotein 4-beta-N-acetylglucosaminyltransferase C-like [K13748; EC 2.4.1.201, 2.4.1.145]

## Modules complete in this genome
N-glycosylation by oligosaccharyltransferase (M00072)
